# RNA degradation - Erythrobacter mangrovi
KEGG pathway emv03018
Organism: Erythrobacter mangrovi (Prokaryotes > Bacteria > Alphaproteobacteria > Erythrobacter)
Genes are placed on KEGG's reference pathway by orthology. The organism may not use every step.
Only part of this genome's gene assignments is listed here.
Class: Genetic Information Processing > Folding, sorting and degradation

## Genes
  HQR01_11600: RNA degradosome polyphosphate kinase [K00937; EC 2.7.4.1]
  pnp (HQR01_14845): polyribonucleotide nucleotidyltransferase [K00962; EC 2.7.7.8]
  HQR01_00885: CCA tRNA nucleotidyltransferase [K00970; EC 2.7.7.19]
  eno (HQR01_09130): phosphopyruvate hydratase [K01689; EC 4.2.1.11]
  rho (HQR01_05700): transcription termination factor Rho [K03628]
  recQ (HQR01_04815): DNA helicase RecQ [K03654; EC 5.6.2.4]
  hfq (HQR01_09635): host factor-I protein [K03666]
  dnaK (HQR01_09470): molecular chaperone DnaK [K04043]
  groL (HQR01_06845): chaperonin GroEL [K04077; EC 5.6.1.7]
  HQR01_00495: DEAD/DEAH box helicase [K05592; EC 5.6.2.7]
  HQR01_10085: Rne/Rng family ribonuclease [K08300; EC 3.1.26.12]
  HQR01_11715: DEAD/DEAH box helicase [K11927; EC 5.6.2.7]
  rnr (HQR01_09525): ribonuclease R [K12573; EC 3.1.13.1]
  HQR01_09915: ribonuclease J [K12574; EC 3.1.-.-]
  ppk2 (HQR01_04855): polyphosphate kinase 2 [K22468; EC 2.7.4.34]
